Gut microbiome atlas model msp_0902: Riboflavin metabolism
Organism: unclassified Oscillospiraceae (metagenomic species pangenome msp_0902)
6 reactions.
The model file names no subsystems; reactions are grouped by the subsystem or pathway that their identifiers have in BiGG, VMH, KEGG or MetaCyc, so a group may be only a fragment of its pathway.

1. GTP 7,8-8,9-dihydrolase (pyrophosphate-forming), EC 3.5.4.25
   3 H2O + GTP => PPi + Formate + H+ + 2,5-Diamino-6-(5'-phosphoribosylamino)-4-pyrimidineone  (cytosol)

2. pyrimidine phosphatase, EC 3.1.3.-
   H2O + 5-Amino-6--5-phosphoribitylaminouracil => Phosphate + H+ + 4--1-D-Ribitylamino-5-aminouracil  (cytosol)

3. 3,4-Dihydroxy-2-butanone 4-phosphate synthase, EC 4.1.99.12
   D-Ribulose5-phosphate => Formate + H+ + 3-4-dihydroxy-2-butanone4-phosphate  (cytosol)

4. ATP:FMN adenylyltransferase, EC 2.7.7.2
   ATP + FMN => PPi + FAD  (cytosol)

5. Riboflavin-5-phosphate phosphohydrolase (acid optimum), EC 3.1.3.2
   H2O + FMN => Phosphate + H+ + Riboflavin  (cytosol)

6. ATP:riboflavin 5'-phosphotransferase, EC 2.7.1.26
   ATP + Riboflavin => ADP + FMN  (cytosol)